Pyrimidine synthesis in Coprococcus comes ERR1022354
Subsystem of AGORA2 Coprococcus comes ERR1022354, a genome-scale metabolic model of Coprococcus comes ERR1022354, version 2.01. It holds 12 reactions and 19 genes.

reaction | equation | compartment | EC | gene rule | PMID
CBPS: Carbamoyl-Phosphate Synthase (Glutamine-Hydrolysing) | 2 ATP + L-glutamine + Water + Bicarbonate -> 2 ADP + Carbamoyl phosphate + L-glutamate + 2 proton + hydrogenphosphate | cytosol | 6.3.5.5 | ERR1022354.contigs.RAST.CDS.412 and ERR1022354.contigs.RAST.CDS.411 | -
ASPCT: aspartate carbamoyltransferase | L-aspartate + Carbamoyl phosphate -> N-Carbamoyl-L-aspartate + proton + hydrogenphosphate | cytosol | 2.1.3.2 | ERR1022354.contigs.RAST.CDS.3294 or ERR1022354.contigs.RAST.CDS.3295 | -
DHORTS: Dihydroorotase | (S)-dihydroorotate + Water <-> N-Carbamoyl-L-aspartate + proton | cytosol | 3.5.2.3 | ERR1022354.contigs.RAST.CDS.2987 | -
CTPS2: CTP Synthase (Glutamine) | ATP + L-glutamine + Water + UTP -> ADP + CTP + L-glutamate + 2 proton + hydrogenphosphate | cytosol | 6.3.4.2 | ERR1022354.contigs.RAST.CDS.2000 | -
DHORD2: dihydoorotic acid dehydrogenase (quinone8) | (S)-dihydroorotate + Ubiquinone-8 -> Orotate + Ubiquinol-8 | cytosol | 1.3.5.2 | ERR1022354.contigs.RAST.CDS.640 and ERR1022354.contigs.RAST.CDS.639 | -
OROTPT: Orotidine-5-phosphate pyrophosphate phosphoribosyltransferase | Orotate + 5-Phospho-alpha-D-ribose 1-diphosphate -> Orotidine 5-phosphate + Diphosphate | cytosol | 2.4.2.10 | ERR1022354.contigs.RAST.CDS.638 | -
OMPDC: Orotidine-5-Phosphate Decarboxylase | proton + Orotidine 5-phosphate -> Carbon dioxide + UMP | cytosol | 4.1.1.23 | ERR1022354.contigs.RAST.CDS.641 | -
DHORD5: dihydroorotic acid (menaquinone-8) | (S)-dihydroorotate + Menaquinone 8 -> Menaquinol 8 + Orotate | cytosol | 1.3.5.2 | ERR1022354.contigs.RAST.CDS.640 and ERR1022354.contigs.RAST.CDS.639 | -
URIK1: Uridine Kinase (ATP:Uridine) | ATP + Uridine -> ADP + proton + UMP | cytosol | 2.7.1.213, 2.7.1.48 | ERR1022354.contigs.RAST.CDS.1430 | -
URIK2: uridine kinase (GTP:Uridine) | GTP + Uridine -> GDP + proton + UMP | cytosol | 2.7.1.48 | ERR1022354.contigs.RAST.CDS.1430 | -
URIK3: uridine kinase (ITP:Uridine) | ITP(3-) + Uridine -> proton + IDP(3-) + UMP | cytosol | 2.7.1.48 | ERR1022354.contigs.RAST.CDS.1430 | -
YUMPS: yUMP synthetase | alpha-D-Ribose 5-phosphate + uracil <-> Water + Pseudouridine 5-phosphate | cytosol | 4.2.1.70 | (ERR1022354.contigs.RAST.CDS.2430 and (ERR1022354.contigs.RAST.CDS.818 or ERR1022354.contigs.RAST.CDS.1034 or ERR1022354.contigs.RAST.CDS.3465)) or (ERR1022354.contigs.RAST.CDS.787 and (ERR1022354.contigs.RAST.CDS.974 or ERR1022354.contigs.RAST.CDS.2289) and unknown genes and ERR1022354.contigs.RAST.CDS.792) | -

Genes: ERR1022354.contigs.RAST.CDS.3294, ERR1022354.contigs.RAST.CDS.3295, ERR1022354.contigs.RAST.CDS.412, ERR1022354.contigs.RAST.CDS.411, ERR1022354.contigs.RAST.CDS.2000, ERR1022354.contigs.RAST.CDS.640, ERR1022354.contigs.RAST.CDS.639, ERR1022354.contigs.RAST.CDS.2987, ERR1022354.contigs.RAST.CDS.641, ERR1022354.contigs.RAST.CDS.638, ERR1022354.contigs.RAST.CDS.1430, ERR1022354.contigs.RAST.CDS.2430, ERR1022354.contigs.RAST.CDS.818, ERR1022354.contigs.RAST.CDS.1034, ERR1022354.contigs.RAST.CDS.3465, ERR1022354.contigs.RAST.CDS.787, ERR1022354.contigs.RAST.CDS.974, ERR1022354.contigs.RAST.CDS.2289, ERR1022354.contigs.RAST.CDS.792